# Amino acid metabolism > degradation > methionine > methionine gamma-lyase

Organism: Oropetium thomaeum
Source: MapMan bin assignment (PLAZA 5.0)

Genes assigned to this bin (1):
- Ot_Chr1_g21629

Identifier: 4.2.9.1
Parent bin: Amino acid metabolism > degradation > methionine
